Pathway: Phosphotransferase system (PTS) - Curtobacterium sp. BH-2-1-1
KEGG pathway cub02060
Organism: Curtobacterium sp. BH-2-1-1 (Prokaryotes > Bacteria > Actinomycetota > Curtobacterium)
Derived from the reference map by orthology, which does not show that the pathway is active here.
Class: Environmental Information Processing > Membrane transport

The phosphoenolpyruvate (PEP)-dependent phosphotransferase system (PTS) is a major mechanism used by bacteria for uptake of carbohydrates, particularly hexoses, hexitols, and disaccharides, where the source of energy is from PEP. The PTS consists of two general components, enzyme I (EI) and histidine phosphocarrier protein (HPr), and of membrane-bound sugar specific permeases (enzymes II). Each enzyme II (EII) complex consists of one or two hydrophobic integral membrane domains (domains C and D) and two hydrophilic domains (domains A and B). EII complexes may exist as distinct proteins or as a single multidomain protein. The PTS catalyzes the uptake of carbohydrates and their conversion into their respective phosphoesters during transport. There are four successive phosphoryl transfers in the PTS. Initial autophosphorylation of EI, using PEP as a substrate, is followed by transfer of the phosphoryl group from EI to HPr. EIIA catalyzes the self-phosphoryl transfer from HPr after which the phosphoryl group is transferred to histidine or cysteine residues of EIIB. The sugar is transported through the membrane-bound EIIC and is phosphorylated by the appropriate sugar-specific EIIB.

[Interactions and regulation (reference wiring, genes placed by orthology)]
Key: -> activation, -| inhibition, => induced expression, =| repressed expression, --- binding, -+- dissociation, ..> indirect effect, -/- lost interaction, ... state change.
BJK06_14245 [ptsI] -> BJK06_14235 [ptsH] (phosphorylation)
BJK06_14235 [ptsH] -> BJK06_06210 [crr]; BJK06_06200 [nagE]; BJK06_15060 [scrA]; BJK06_14255 [cmtB]/BJK06_14250 [mtlA]; the complex of BJK06_14360 [ulaC] + BJK06_14365 [ulaB] (phosphorylation)
BJK06_06210 [crr] is linked to D-Glucose 6-phosphate (relation type not given)
BJK06_06200 [nagE] is linked to N-Acetyl-D-glucosamine 6-phosphate (relation type not given)
BJK06_06210 [crr] is linked to Maltose 6'-phosphate/D-Glucose 6-phosphate (relation type not given)
BJK06_15060 [scrA] is linked to Sucrose 6-phosphate (relation type not given)
BJK06_06210 [crr] is linked to Arbutin 6-phosphate/Salicin 6-phosphate/6-Phospho-beta-D-glucosyl-(1,4)-D-glucose (relation type not given)
BJK06_06210 [crr] is linked to N-Acetylmuramic acid 6-phosphate (relation type not given)
BJK06_06210 [crr] is linked to alpha,alpha'-Trehalose 6-phosphate (relation type not given)
BJK06_14255 [cmtB]/BJK06_14250 [mtlA] is linked to D-Mannitol 1-phosphate (relation type not given)
The complex of BJK06_14360 [ulaC] + BJK06_14365 [ulaB] is linked to L-Ascorbate 6-phosphate (relation type not given)
BJK06_14235 [ptsH] -> BJK06_05675 [fruA] (phosphorylation)
D-Glucose is linked to BJK06_06210 [crr] (relation type not given)
BJK06_05680 [fruK] is linked to beta-D-Fructose 1,6-bisphosphate (relation type not given)
N-Acetyl-D-glucosamine is linked to BJK06_06200 [nagE] (relation type not given)
Maltose/D-Glucose is linked to BJK06_06210 [crr] (relation type not given)
Sucrose is linked to BJK06_15060 [scrA] (relation type not given)
Arbutin/Salicin/Cellobiose is linked to BJK06_06210 [crr] (relation type not given)
alpha,alpha-Trehalose is linked to BJK06_06210 [crr] (relation type not given)
N-Acetylmuramate is linked to BJK06_06210 [crr] (relation type not given)
Mannitol is linked to BJK06_14255 [cmtB]/BJK06_14250 [mtlA] (relation type not given)
Ascorbate is linked to the complex of BJK06_14360 [ulaC] + BJK06_14365 [ulaB] (relation type not given)

[Genes]
BJK06_14245: phosphoenolpyruvate--protein phosphotransferase [K08483; EC 2.7.3.9]
BJK06_14235: phosphotransferase [K02784]
BJK06_06210: PTS glucose transporter subunit IIA [K02777; EC 2.7.1.-]
BJK06_06200: PTS N-acetylglucosamine transporter subunit IIBC [K02804; EC 2.7.1.193]
BJK06_15060: PTS alpha-glucoside transporter subunit IIA [K02810; EC 2.7.1.211]
BJK06_14255: PTS mannitol transporter subunit IIA [K02798; EC 2.7.1.197]
BJK06_14250: PTS mannitol transporter subunit IIB [K02800; EC 2.7.1.197]
BJK06_14360: PTS ascorbate transporter subunit IIA [K02821; EC 2.7.1.194]
BJK06_14365: PTS ascorbate transporter subunit IIB [K02822; EC 2.7.1.194]
BJK06_05675: PTS lactose transporter subunit IIC [K02770; EC 2.7.1.202]
BJK06_05680: 1-phosphofructokinase [K00882; EC 2.7.1.56]
